A KEGG organism pathway
Organism: Kosakonia styphnolobii (Prokaryotes > Bacteria > Enterobacteria > Kosakonia)
Projected from a reference pathway through KEGG orthologs, so not all of it need apply to this organism.
Only part of this genome's gene assignments is listed here.

[Interactions and regulation (reference wiring, genes placed by orthology)]
- crp induces expression of zur.

[Genes]
- ribA (Q5705_02735): GTP cyclohydrolase II [K01497; EC 3.5.4.25]
- aroH (Q5705_00925): 3-deoxy-7-phosphoheptulonate synthase [K01626; EC 2.5.1.54]
- aroG (Q5705_07455): 3-deoxy-7-phosphoheptulonate synthase [K01626; EC 2.5.1.54]
- aroF (Q5705_20555): 3-deoxy-7-phosphoheptulonate synthase [K01626; EC 2.5.1.54]
- fadD (Q5705_15640): long-chain-fatty-acid---CoA ligase [K01897; EC 6.2.1.3]
- Q5705_11945: ABC transporter permease subunit [K02053]
- secE (Q5705_20205): preprotein translocase subunit SecE [K03073]
- secG (Q5705_13765): preprotein translocase subunit SecG [K03075]
- ftsY (Q5705_05500): fused signal recognition particle receptor [K03110]
- yajC (Q5705_09510): preprotein translocase subunit YajC [K03210]
- qseB (Q5705_14360): two-component system, OmpR family, response regulator QseB [K07666]
- zur (Q5705_12090): Fur family transcriptional regulator, zinc uptake regulator [K09823]
- oppF (Q5705_18315): oligopeptide transport system ATP-binding protein [K10823]
- crp (Q5705_05075): CRP/FNR family transcriptional regulator, cyclic AMP receptor protein [K10914]

The pathway described above: Quorum sensing - Kosakonia styphnolobii
KEGG pathway ksy02024
Class: Cellular Processes > Cellular community - prokaryotes
